Organism: Chara braunii
Source: MapMan bin assignment (PLAZA 5.0)

Genes assigned to this bin (1):
- CBR_g874

MapMan bin: Lipid metabolism > lipid A biosynthesis > 3-deoxy-D-manno-octulosonic acid (Kdo) transferase (KdtA)
Identifier: 5.6.6
Parent bin: Lipid metabolism > lipid A biosynthesis
